Selenocysteinyl-tRNA(Sec) biosynthesis in Treponema berlinense

Class: Aminoacyl-tRNA biosynthesis. Proteins placed by automatic annotation (unreviewed entries).

Sub-pathway: L-seryl-tRNA(Sec) from L-serine and tRNA(Sec)
Step 1 of 1: serine--tRNA ligase (EC 6.1.1.11). Genes: serS (SAMN02745152_00544, A0A1T4LHY8)
  tRNA(Sec) + L-serine + ATP = L-seryl-tRNA(Sec) + AMP + diphosphate + H(+) [RHEA:42580]
  tRNA(Ser) + L-serine + ATP = L-seryl-tRNA(Ser) + AMP + diphosphate + H(+) [RHEA:12292]
